Primary bile acid biosynthesis in unclassified Faecalibacterium (metagenomic species pangenome msp_0690)
Subsystem of Gut microbiome atlas model msp_0690, a genome-scale metabolic model of unclassified Faecalibacterium (metagenomic species pangenome msp_0690). It holds 4 reactions.
The model file names no subsystems; reactions are grouped by the subsystem or pathway that their identifiers have in BiGG, VMH, KEGG or MetaCyc, so a group may be only a fragment of its pathway.

reaction | equation | compartment | EC | gene rule | PMID
Taurocholate amidohydrolase | H2O + Taurocholate ⇌ Taurine + Cholate | cytosol | 3.5.1.24 | - | -
chenodeoxycholoyltaurine amidohydrolase | H2O + Taurochenodeoxycholate ⇌ Taurine + Chenodiol | cytosol | 3.5.1.24, 3.5.1.74 | - | -
Glycochenodeoxycholate amidohydrolase | H2O + Glycochenodeoxycholate ⇌ Glycine + Chenodiol | cytosol | 3.5.1.24 | - | -
Glycocholate amidohydrolase | H2O + Glycocholate ⇌ Glycine + Cholate | cytosol | 3.5.1.24 | - | -